MapMan bin: RNA processing > RNA modification > tRNA methylation > tRNA guanosine-methyltransferase (TRM5)
Species: Magnolia biondii
Database: MapMan bin assignment (PLAZA 5.0)
Identifier: 16.5.7.10
Parent bin: RNA processing > RNA modification > tRNA methylation

Genes assigned to this bin (3):
- MBI01_g20396_MAGBIO
- MBI02_g25136_MAGBIO
- MBI02_g38751_MAGBIO
